# Glycolysis / Gluconeogenesis - Carnobacterium maltaromaticum
KEGG pathway cml00010
Organism: Carnobacterium maltaromaticum (Prokaryotes > Bacteria > Bacilli > Carnobacterium)
The steps and any description are KEGG's general ones. This genome's genes are matched to them by orthology.
Class: Metabolism > Carbohydrate metabolism

Glycolysis (Embden-Meyerhof pathway), glucose => pyruvate (module M00001, complete in this genome)
(1) alpha-D-Glucose => alpha-D-Glucose 6-phosphate. ATP + alpha-D-Glucose <=> ADP + alpha-D-Glucose 6-phosphate (R01786, EC 2.7.1.2). Catalysed by glucokinase: glk (BN424_2047).
(2) alpha-D-Glucose 6-phosphate <=> D-Fructose 6-phosphate (R13199, EC 5.3.1.9). Catalysed by glucose-6-phosphate isomerase: pgi (BN424_1028).
(3) D-Fructose 6-phosphate => D-Fructose 1,6-bisphosphate. ATP + D-Fructose 6-phosphate <=> ADP + D-Fructose 1,6-bisphosphate (R00756, EC 2.7.1.11). Catalysed by 6-phosphofructokinase 1: pfkA (BN424_1516).
(4) D-Fructose 1,6-bisphosphate <=> Glycerone phosphate + D-Glyceraldehyde 3-phosphate (R01068, EC 4.1.2.13). Catalysed by fructose-bisphosphate aldolase, class II: fba (BN424_184).
(5) Glycerone phosphate <=> D-Glyceraldehyde 3-phosphate. D-Glyceraldehyde 3-phosphate <=> Glycerone phosphate (R01015, EC 5.3.1.1). Catalysed by triosephosphate isomerase (TIM): tpiA (BN424_2691).
(6) D-Glyceraldehyde 3-phosphate <=> 3-Phospho-D-glyceroyl phosphate. D-Glyceraldehyde 3-phosphate + Orthophosphate + NAD+ <=> 3-Phospho-D-glyceroyl phosphate + NADH + H+ (R01061, EC 1.2.1.12). Catalysed by glyceraldehyde 3-phosphate dehydrogenase (phosphorylating): gap (BN424_2693).
(7) 3-Phospho-D-glyceroyl phosphate <=> 3-Phospho-D-glycerate. ATP + 3-Phospho-D-glycerate <=> ADP + 3-Phospho-D-glyceroyl phosphate (R01512, EC 2.7.2.3). Catalysed by phosphoglycerate kinase: pgk (BN424_2692).
(8) 3-Phospho-D-glycerate <=> 2-Phospho-D-glycerate. 2-Phospho-D-glycerate <=> 3-Phospho-D-glycerate (R01518, EC 5.4.2.11, 5.4.2.12). Catalysed by 2,3-bisphosphoglycerate-dependent phosphoglycerate mutase: gpmA (BN424_2945), glpQ (BN424_3117); 2,3-bisphosphoglycerate-independent phosphoglycerate mutase: gpmI (BN424_2690).
(9) 2-Phospho-D-glycerate <=> Phosphoenolpyruvate. 2-Phospho-D-glycerate <=> Phosphoenolpyruvate + H2O (R00658, EC 4.2.1.11). Catalysed by enolase 1/2/3: eno (BN424_2689).
(10) Phosphoenolpyruvate => Pyruvate. ATP + Pyruvate <=> ADP + Phosphoenolpyruvate (R00200, EC 2.7.1.40). Catalysed by pyruvate kinase: pyk (BN424_1517).

Pyruvate oxidation, pyruvate => acetyl-CoA (module M00307, complete in this genome)
(1) Pyruvate + Thiamin diphosphate => 2-(alpha-Hydroxyethyl)thiamine diphosphate. Pyruvate + Thiamin diphosphate <=> 2-(alpha-Hydroxyethyl)thiamine diphosphate + CO2 (R00014, EC 1.2.4.1). Catalysed by pyruvate dehydrogenase E1 component subunit alpha: pdhA (BN424_1367); pyruvate dehydrogenase E1 component subunit beta: pdhB (BN424_1368).
(2) 2-(alpha-Hydroxyethyl)thiamine diphosphate + Enzyme N6-(lipoyl)lysine <=> [Dihydrolipoyllysine-residue acetyltransferase] S-acetyldihydrolipoyllysine + Thiamin diphosphate (R03270, EC 1.2.4.1). Catalysed by pyruvate dehydrogenase E1 component subunit alpha: pdhA; pyruvate dehydrogenase E1 component subunit beta: pdhB.
(3) [Dihydrolipoyllysine-residue acetyltransferase] S-acetyldihydrolipoyllysine <=> Acetyl-CoA + Enzyme N6-(dihydrolipoyl)lysine. Acetyl-CoA + Enzyme N6-(dihydrolipoyl)lysine <=> CoA + [Dihydrolipoyllysine-residue acetyltransferase] S-acetyldihydrolipoyllysine (R02569, EC 2.3.1.12). Catalysed by pyruvate dehydrogenase E2 component (dihydrolipoyllysine-residue acetyltransferase): pdhC (BN424_1369).
- Alternative to steps 1-3: Pyruvate => Acetyl-CoA. Pyruvate + CoA + NAD+ <=> Acetyl-CoA + CO2 + NADH + H+ (R00209, EC 1.2.1.104). Catalysed by pyruvate dehydrogenase E1 component subunit alpha: pdhA; pyruvate dehydrogenase E1 component subunit beta: pdhB; dihydrolipoyl dehydrogenase: lpdA (BN424_1370); pyruvate dehydrogenase E2 component (dihydrolipoyllysine-residue acetyltransferase): pdhC. Alternatively: 2 Reduced ferredoxin + Acetyl-CoA + CO2 + 2 H+ <=> 2 Oxidized ferredoxin + Pyruvate + CoA (R01196, EC 1.2.7.1). Catalysed by pyruvate-ferredoxin/flavodoxin oxidoreductase: nifJ (BN424_3081). Alternatively: Pyruvate + CoA + Oxidized flavodoxin <=> Acetyl-CoA + CO2 + Reduced flavodoxin (R10866, EC 1.2.8.1). Catalysed by pyruvate-ferredoxin/flavodoxin oxidoreductase: nifJ.
(4) Enzyme N6-(dihydrolipoyl)lysine <=> Enzyme N6-(lipoyl)lysine. Enzyme N6-(dihydrolipoyl)lysine + NAD+ <=> Enzyme N6-(lipoyl)lysine + NADH + H+ (R07618, EC 1.8.1.4). Catalysed by dihydrolipoyl dehydrogenase: lpdA.

Further reactions
- D-Fructose 1,6-bisphosphate => D-Fructose 6-phosphate. D-Fructose 1,6-bisphosphate + H2O <=> D-Fructose 6-phosphate + Orthophosphate (R00762, EC 3.1.3.11). Catalysed by fructose-1,6-bisphosphatase III: fbp (BN424_890).
- beta-D-Glucose => beta-D-Glucose 6-phosphate. ATP + beta-D-Glucose <=> ADP + beta-D-Glucose 6-phosphate (R01600, EC 2.7.1.2). Catalysed by glucokinase: glk.
- alpha-D-Glucose 6-phosphate <=> beta-D-Glucose 6-phosphate (R02739, EC 5.3.1.9). Catalysed by glucose-6-phosphate isomerase: pgi.
- alpha-D-Glucose 6-phosphate <=> beta-D-Fructose 6-phosphate (R02740, EC 5.3.1.9). Catalysed by glucose-6-phosphate isomerase: pgi.
- (S)-Lactate <=> Pyruvate. (S)-Lactate + NAD+ <=> Pyruvate + NADH + H+ (R00703, EC 1.1.1.27). Catalysed by L-lactate dehydrogenase: BN424_1371, ldh (BN424_462), ldh (BN424_615), ldh (BN424_772).
- Ethanol <=> Acetaldehyde. Ethanol + NADP+ <=> Acetaldehyde + NADPH + H+ (R00746, EC 1.1.1.2). Catalysed by alcohol dehydrogenase (NADP+): adhc1 (BN424_1497).
- Ethanol <=> Acetaldehyde. Ethanol + NAD+ <=> Acetaldehyde + NADH + H+ (R00754, EC 1.1.1.1). Catalysed by S-(hydroxymethyl)glutathione dehydrogenase / alcohol dehydrogenase: adhC (BN424_366); acetaldehyde dehydrogenase / alcohol dehydrogenase: aad2 (BN424_2072).
- D-Glucose 1-phosphate <=> alpha-D-Glucose 6-phosphate (R00959, EC 5.4.2.2). Catalysed by phosphoglucomutase: pgcA (BN424_2704).
- D-Glucose => alpha-D-Glucose 6-phosphate. Protein N(pi)-phospho-L-histidine + D-Glucose <=> Protein histidine + alpha-D-Glucose 6-phosphate (R02738, EC 2.7.1.199). Catalysed by sugar PTS system EIIA component: ptbA (BN424_64), ptbA (BN424_725); maltose/glucose PTS system EIICB component: malX (BN424_364).
- Salicin => Salicin 6-phosphate. Protein N(pi)-phospho-L-histidine + Salicin <=> Protein histidine + Salicin 6-phosphate (R04394, EC 2.7.1.-). Catalysed by sugar PTS system EIIA component: ptbA.
- Salicin 6-phosphate => beta-D-Glucose 6-phosphate. Salicin 6-phosphate + H2O <=> Salicyl alcohol + beta-D-Glucose 6-phosphate (R05134, EC 3.2.1.86). Catalysed by 6-phospho-beta-glucosidase: chbF (BN424_2285), chbF (BN424_3129); 6-phospho-beta-glucosidase: bglH (BN424_134), bgl (BN424_194), bglH (BN424_236), bglH (BN424_2484), gmuD (BN424_3012), bgl (BN424_3032), bglH (BN424_3246), bglH (BN424_3511), bglH (BN424_538), bglC (BN424_614), bglC (BN424_717), gmuD (BN424_877), ascB (BN424_924), bglH (BN424_977).
- Arbutin => Arbutin 6-phosphate. Protein N(pi)-phospho-L-histidine + Arbutin <=> Protein histidine + Arbutin 6-phosphate (R05132, EC 2.7.1.-). Catalysed by sugar PTS system EIIA component: ptbA.
- Arbutin 6-phosphate => beta-D-Glucose 6-phosphate. Arbutin 6-phosphate + H2O <=> Hydroquinone + beta-D-Glucose 6-phosphate (R05133, EC 3.2.1.86). Catalysed by 6-phospho-beta-glucosidase: chbF; 6-phospho-beta-glucosidase: bglH, bgl, gmuD, bglC, ascB.

Modules complete in this genome
- Glycolysis, core module involving three-carbon compounds (M00002)
- Glycolysis (Embden-Meyerhof pathway), glucose => pyruvate (M00001)
- Pyruvate oxidation, pyruvate => acetyl-CoA (M00307)
